L-threonine degradation via oxydo-reductase pathway in Maribacter spongiicola

Class: Amino-acid degradation. Proteins placed by automatic annotation (unreviewed entries).

Sub-pathway: glycine from L-threonine
Step 2 of 2: glycine C-acetyltransferase (EC 2.3.1.29). Genes: kbl (CLV90_0188, A0A4R7K4M6)
  glycine + acetyl-CoA = (2S)-2-amino-3-oxobutanoate + CoA [RHEA:20736]
